brassinosteroids inactivation

Organism: Quercus suber
Source: CorkoakCyc enzyme list, placed on PMN pathways by enzyme name (computationally predicted pathway/genome database)

Identifier: PWY-6546
Pathway class: Metabolite Inactivation; Metabolic Clusters; Plant Hormone Degradation
Linked pathways: brassinolide -> brassinosteroid biosynthesis II -> brassinosteroid biosynthesis I; castasterone -> brassinosteroid biosynthesis II -> brassinosteroid biosynthesis I
Evidence in the reference record: experimental
References: PMID 14605216, 16214889

Summary (from the reference record of this pathway):
Brassinosteroids (BR) are growth-promoting plant hormones. Brassinolide is the most active BR, whereas 26-hydroxybrassinolide is an inactive hormone [PMID 14605216]. Two CYP450s have been identified in Arabidopsis to inactivate BR, however via different biochemical mechanisms. CYP734A1 (previously called CYP72B1) was shown, biochemically and genetically, to be a C-26 hydroxylase that inactivates BR by converting brassinolide and castasteron to 26-hydroxybrassinolide and 26-hydroxycastasterone, respectively [PMID 14605216]. CYP72C1 is a homolog of CYP734A1. Although metabolite analysis of CYP72C1 over-expression mutant indicated that brassinolide, castasterone, 6-deoxocastasterone, 3-dehydro-6-deoxoteasterone, 6-deoxotyphasterol and typhasterol are all potential substrates of CYP72C1, no corresponding C-26 hydroxylation products was found [PMID 15773851]. The mode of action for CYP72C1 is unclear. In addition to 26-hydroxylation, BR may be inactivated by 23-O-glucosulation. Over-expression of the Arabidopsis UDP-glucosyltransferase UGT73C5 in Arabidopsis plants led to BR-deficient phenotypes. Feeding the UGT73C5-overexpressing plants with castasterone (CS) and brassinolide (BL) caused a two orders of magnitude increase of 23-O-glucosides of CS and BL. The results suggested a role of glucosylation by UGT73C5 in BR homeostasis [PMID 16214889]. A brassinosteroid sulfotransferase activity was also found in Arabidopsis which indicating another possible route of BR-inactivation [PMID 17039368].

Reaction steps:
1. castasterone + 3'-phosphoadenylyl-sulfate => a castasterone-sulfate + adenosine 3',5'-bisphosphate (EC 2.8.2; RXN-10876)
   no enzyme is linked to this step in the database
2. brassinolide + 3'-phosphoadenylyl-sulfate => a brassinolide sulfate + adenosine 3',5'-bisphosphate (EC 2.8.2; RXN-10875)
   no enzyme is linked to this step in the database
3. brassinolide + UDP-α-D-glucose => brassinolide-23-O-glucoside + UDP + H+ (EC 2.4.1; RXNQT-4397)
   no enzyme is linked to this step in the database
4. castasterone + UDP-α-D-glucose => castasterone-23-O-glucoside + UDP + H+ (EC 2.4.1; RXNQT-4398)
   no enzyme is linked to this step in the database
5. brassinolide + dioxygen + a reduced two electron carrier => 26-hydroxybrassinolide + H2O + an oxidized electron carrier (RXN-11541)
   enzyme: brassinolide C-26 hydroxylase, encoded by LOC112003639, LOC112003640, LOC112003641, LOC112005310, LOC112026422, LOC112028722, LOC112032761, LOC111985905, LOC111985906, LOC112036009, LOC112036012, LOC112036032, LOC112036038, LOC112036050, LOC111988459
6. castasterone + dioxygen + a reduced two electron carrier => 26-hydroxycastasterone + H2O + an oxidized electron carrier (EC 1.14.14; RXN-11540)
   enzyme: castasterone C-26 hydroxylase, encoded by LOC112003639, LOC112003640, LOC112003641, LOC112005310, LOC112026422, LOC112028722, LOC112032761, LOC111985905, LOC111985906, LOC112036009, LOC112036012, LOC112036032, LOC112036038, LOC112036050, LOC111988459

Genes (15): LOC112003639, LOC112003640, LOC112003641, LOC112005310, LOC112026422, LOC112028722, LOC112032761, LOC111985905, LOC111985906, LOC112036009, LOC112036012, LOC112036032, LOC112036038, LOC112036050, LOC111988459
